A KEGG organism pathway
Organism: Apium graveolens (celery) (Eukaryotes > Plants > Eudicots > Parsley family)
Projected from a reference pathway through KEGG orthologs, so not all of it need apply to this organism.
Only part of this genome's gene assignments is listed here.

Reaction sequence 1
1) Uracil <=> 5,6-Dihydrouracil. 5,6-Dihydrouracil + NADP+ <=> Uracil + NADPH + H+ (R00978, EC 1.3.1.2). Catalysed by dihydropyrimidine dehydrogenase (NADP+): 141672888.
2) 5,6-Dihydrouracil <=> 3-Ureidopropionate. 5,6-Dihydrouracil + H2O <=> 3-Ureidopropionate (R02269, EC 3.5.2.2). Catalysed by dihydropyrimidinase: 141659495.
3) 3-Ureidopropionate <=> beta-Alanine. 3-Ureidopropionate + H2O <=> beta-Alanine + CO2 + Ammonia (R00905, EC 3.5.1.6). Catalysed by beta-ureidopropionase: 141683149.
4) New starting compound: Thymine => (R)-5,6-Dihydrothymine. (R)-5,6-Dihydrothymine + NADP+ <=> Thymine + NADPH + H+ (R01415, EC 1.3.1.2). Catalysed by dihydropyrimidine dehydrogenase (NADP+): 141672888.
5) (R)-5,6-Dihydrothymine => (R)-3-Ureidoisobutyrate. (R)-5,6-Dihydrothymine + H2O <=> (R)-3-Ureidoisobutyrate (R03055, EC 3.5.2.2). Catalysed by dihydropyrimidinase: 141659495.
6) (R)-3-Ureidoisobutyrate => (R)-3-Amino-2-methylpropanoate. (R)-3-Ureidoisobutyrate + H2O <=> (R)-3-Amino-2-methylpropanoate + CO2 + Ammonia (R04666, EC 3.5.1.6). Catalysed by beta-ureidopropionase: 141683149.

Reaction sequence 2 (genes listed for only part of it)
1) Propanoyl-CoA <=> Propenoyl-CoA. Reaction R04432 or R12356.
2) Propenoyl-CoA <=> 3-Hydroxypropionyl-CoA. 3-Hydroxypropionyl-CoA <=> Propenoyl-CoA + H2O (R03045, EC 4.2.1.17). Catalysed by enoyl-CoA hydratase: 141678146.
3) 3-Hydroxypropionyl-CoA <=> 3-Hydroxypropanoate. 3-Hydroxypropanoate + CoA <=> 3-Hydroxypropionyl-CoA + H2O (R03158, EC 3.1.2.4). Catalysed by 3-hydroxyisobutyryl-CoA hydrolase: 141660241, 141660255, 141671361, 141690204, 141721077.
4) 3-Hydroxypropanoate <=> 3-Oxopropanoate. 3-Hydroxypropanoate + NAD+ <=> 3-Oxopropanoate + NADH + H+ (R01608, EC 1.1.1.59). Catalysed by 3-hydroxyisobutyrate/3-hydroxypropionate dehydrogenase: 141668604.
5) 3-Oxopropanoate => Acetyl-CoA. 3-Oxopropanoate + CoA + NAD+ <=> Acetyl-CoA + CO2 + NADH + H+ (R00705, EC 1.2.1.18, 1.2.1.27). Catalysed by malonate-semialdehyde dehydrogenase (acetylating) / methylmalonate-semialdehyde dehydrogenase: 141666320. Alternatively: 3-Oxopropanoate + CoA + NADP+ <=> Acetyl-CoA + CO2 + NADPH + H+ (R00706, EC 1.2.1.18). Catalysed by malonate-semialdehyde dehydrogenase (acetylating) / methylmalonate-semialdehyde dehydrogenase: 141666320.

Further reactions
* beta-Alanine => Pantothenate. ATP + (R)-Pantoate + beta-Alanine <=> AMP + Diphosphate + Pantothenate (R02473, EC 6.3.2.1). Catalysed by pantoate--beta-alanine ligase: 141707598.
* L-Aspartate => beta-Alanine. L-Aspartate <=> beta-Alanine + CO2 (R00489, EC 4.1.1.15). Catalysed by glutamate decarboxylase: 141673092.
* Malonyl-CoA => Acetyl-CoA. Malonyl-CoA <=> Acetyl-CoA + CO2 (R00233, EC 4.1.1.9). Catalysed by malonyl-CoA decarboxylase: 141720335.
* Spermine => Spermidine + 3-Aminopropanal. Spermine + Oxygen + H2O <=> Spermidine + 3-Aminopropanal + Hydrogen peroxide (R09076, EC 1.5.3.16). Catalysed by polyamine oxidase: 141719483.
* 3-Aminopropanal => beta-Alanine. 3-Aminopropanal + NAD+ + H2O <=> beta-Alanine + NADH + H+ (R00904, EC 1.2.1.3). Catalysed by aldehyde dehydrogenase (NAD+): 141667324; aldehyde dehydrogenase family 7 member A1: 141683373.
* Spermidine => 1,3-Diaminopropane + 4-Aminobutyraldehyde. Spermidine + Oxygen + H2O <=> 1,3-Diaminopropane + 4-Aminobutyraldehyde + Hydrogen peroxide (R01914, EC 1.5.3.14). Catalysed by polyamine oxidase: 141719483.
* 4-Aminobutyraldehyde => 4-Aminobutanoate. 4-Aminobutyraldehyde + NAD+ + H2O <=> 4-Aminobutanoate + NADH + H+ (R02549, EC 1.2.1.3). Catalysed by aldehyde dehydrogenase (NAD+): 141667324; aldehyde dehydrogenase family 7 member A1: 141683373.

Name of this pathway: beta-Alanine metabolism - Apium graveolens (celery)
KEGG pathway agrv00410
Class: Metabolism > Metabolism of other amino acids

Modules complete in this genome
* Pyrimidine degradation, uracil => beta-alanine, thymine => 3-aminoisobutanoate (M00046)
